One subsystem of KBase model GCF_000513475.1, a genome-scale metabolic model of Candidatus Babela massiliensis: 8 reactions.
The model file names no subsystems; reactions are grouped by the subsystem or pathway that their identifiers have in BiGG, VMH, KEGG or MetaCyc, so a group may be only a fragment of its pathway.

- O2 + L-Aspartate -> H2O2 + H+ + Iminoaspartate in the cytosol. L-aspartate:oxygen oxidoreductase (EC 1.4.3.16), no gene assigned.
- Glycerone-phosphate + Iminoaspartate -> 2 H2O + Phosphate + Quinolinate in the cytosol. glycerone phosphate:iminosuccinate alkyltransferase (cyclizing) (EC 2.5.1.72), no gene assigned.
- H+ + PRPP + Quinolinate -> CO2 + PPi + Nicotinate ribonucleotide in the cytosol. Nicotinate-nucleotide:pyrophosphate phosphoribosyltransferase (carboxylating) (EC 2.4.2.19), no gene assigned.
- NH3 + Nicotinate ribonucleotide -> H2O + Nicotinamide ribonucleotide in the cytosol. Nicotinamide-D-ribonucleotide amidohydrolase (EC 3.5.1.42), no gene assigned.
- ATP + Nicotinamide ribonucleotide -> NAD + PPi in the cytosol. ATP:nicotinamide-nucleotide adenylyltransferase (EC 2.7.7.1, 2.7.7.18), no gene assigned.
- NAD + Phosphate -> H2O + NADP in the cytosol. NADP+ 2'-phosphohydrolase (EC 3.1.3.-, 3.1.3.2), no gene assigned.
- NH3 + Niacin -> H2O + Nicotinamide in the cytosol. Nicotinamide amidohydrolase (EC 3.5.1.19, 3.5.1.4), no gene assigned.
- H+ + Nicotinamide + ADPribose -> H2O + NAD in the cytosol. NAD+ glycohydrolase (EC 3.2.2.5, 3.2.2.6), no gene assigned.

Subsystem: Nicotinate and nicotinamide metabolism